Organism: Salmo salar. Proteins placed by automatic annotation (unreviewed entries).

Member. Genes: Q1ZZS6, LOC106580600 (A0A1S3NQ38), star (A0A1S3PGL2)
  cholesterol(in) = cholesterol(out) [RHEA:39747]
Member: adrenodoxin-NADP(+) reductase (EC 1.18.1.6). Genes: fdxr (A0A1S3Q4X1)
  2 reduced [adrenodoxin] + NADP(+) + H(+) = 2 oxidized [adrenodoxin] + NADPH [RHEA:42312]

Pathway: cholesterol metabolism (steroid metabolism) in Salmo salar.
